One subsystem of Gut microbiome atlas model msp_0556, a genome-scale metabolic model of unclassified Clostridiales 4 (metagenomic species pangenome msp_0556): 16 reactions.
The model file names no subsystems; reactions are grouped by the subsystem or pathway that their identifiers have in BiGG, VMH, KEGG or MetaCyc, so a group may be only a fragment of its pathway.

- 2 NAD + CoA + Mevalonic acid <=> 2 NADH + 2 H+ + HMG-CoA in the cytosol. (R)-Mevalonate:NAD+ oxidoreductase (CoA-acetylating) (EC 1.1.1.88), no gene assigned.
- ATP + 5-phosphomevalonate <=> ADP + 5-diphosphomevalonate in the cytosol. ATP:(R)-5-phosphomevalonate phosphotransferase (EC 2.7.4.2), no gene assigned.
- ATP + 5-diphosphomevalonate => ADP + Phosphate + CO2 + Isopentenyldiphosphate in the cytosol. ATP:(R)-5-diphosphomevalonate carboxy-lyase (dehydrating) (EC 4.1.1.33), no gene assigned.
- Isopentenyldiphosphate <=> DMAPP in the cytosol. Isopentenyl-diphosphate delta3-delta2-isomerase (EC 5.3.3.2), no gene assigned.
- Isopentenyldiphosphate + DMAPP => PPi + Geranyldiphosphate in the cytosol. Dimethylallyl-diphosphate:isopentenyl-diphosphate (EC 2.5.1.1, 2.5.1.10, 2.5.1.29), no gene assigned.
- Isopentenyldiphosphate + Geranyldiphosphate => PPi + Farnesyldiphosphate in the cytosol. Geranyl-diphosphate:isopentenyl-diphosphate geranyltrans-transferase (EC 2.5.1.1, 2.5.1.10, 2.5.1.29), no gene assigned.
- Isopentenyldiphosphate + Farnesyldiphosphate => PPi + Geranylgeranyl diphosphate in the cytosol. trans,trans-Farnesyl-diphosphate:isopentenyl-diphosphate (EC 2.5.1.29), no gene assigned.
- 3 Isopentenyldiphosphate + Farnesyldiphosphate => 3 PPi + all-trans-Hexaprenyl diphosphate in the cytosol. Hexaprenyl-pyrophosphate-synthase (EC 2.5.1.83), no gene assigned.
- 7 Isopentenyldiphosphate + trans,trans,cis-Geranylgeranyl diphosphate => 7 PPi + Bactoprenyl diphosphate in the cytosol. di-trans,poly-cis-Decaprenyl-diphosphate:isopentenyl-diphosphate (EC 2.5.1.31), no gene assigned.
- CTP + 2-C-methyl-D-erythritol4-phosphate <=> PPi + 4--cytidine5-diphospho-2-C-methyl-D-erythritol in the cytosol. CTP: 2-C-Methyl-D-erythritol 4-phosphate cytidylyltransferase (EC 2.7.7.60), no gene assigned.
- ATP + 4--cytidine5-diphospho-2-C-methyl-D-erythritol <=> ADP + 2-phospho-4--cytidine5-diphospho-2-C-methyl-D-erythritol in the cytosol. ATP: 4-(Cytidine 5'-diphospho)-2-C-methyl-D-erythritol (EC 2.7.1.148), no gene assigned.
- CMP + 2-C-methyl-D-erythritol2-4-cyclodiphosphate => 2-phospho-4--cytidine5-diphospho-2-C-methyl-D-erythritol in the cytosol. 2-Phospho-4-(cytidine 5'-diphospho)-2-C-methyl-D-erythritol (EC 4.6.1.12), no gene assigned.
- NADP + 2-C-methyl-D-erythritol4-phosphate <=> NADPH + H+ + 1-deoxy-D-xylulose5-phosphate in the cytosol. 1-Deoxy-D-xylulose-5-phosphate isomeroreductase (EC 1.1.1.267), no gene assigned.
- 2-C-methyl-D-erythritol2-4-cyclodiphosphate + 2 Reducedferredoxin <=> H2O + 1-Hydroxy-2-methyl-2-butenyl 4-diphosphate + 2 Oxidizedferredoxin in the cytosol. (E)-4-hydroxy-3-methylbut-2-en-1-yl-diphosphate:oxidized ferredoxinoxidoreductase (hydrating) (EC 1.17.7.1), no gene assigned.
- NADPH + H+ + 1-Hydroxy-2-methyl-2-butenyl 4-diphosphate => H2O + NADP + Isopentenyldiphosphate in the cytosol. isopentenyl-diphosphate:NAD(P)+ oxidoreductase (EC 1.17.1.2), no gene assigned.
- NADH + H+ + 1-Hydroxy-2-methyl-2-butenyl 4-diphosphate => H2O + NAD + DMAPP in the cytosol. 1-hydroxy-2-methyl-2-(E)-butenyl 4-diphosphate reductase (dmpp) (EC 1.17.1.2), no gene assigned.

Subsystem: Terpenoid backbone biosynthesis